L-alanine degradation via transaminase pathway in Vigna unguiculata

Class: Amino-acid degradation. Proteins placed by automatic annotation (unreviewed entries).

Sub-pathway: pyruvate from L-alanine
Step 1 of 1: alanine--glyoxylate transaminase (EC 2.6.1.44); glycine transaminase (EC 2.6.1.4). Genes: DEO72_LG4g1629 (A0A4D6LP19)
  glyoxylate + L-alanine = glycine + pyruvate [RHEA:24248]
  glycine + 2-oxoglutarate = glyoxylate + L-glutamate [RHEA:14089]

Not placed at a step:
Other members. Genes: DEO72_LG8g458 (A0A4D6MLU3)
